One subsystem of Gut microbiome atlas model msp_1644, a genome-scale metabolic model of unclassified Ruminococcaceae (metagenomic species pangenome msp_1644): 3 reactions.
The model file names no subsystems; reactions are grouped by the subsystem or pathway that their identifiers have in BiGG, VMH, KEGG or MetaCyc, so a group may be only a fragment of its pathway.

- 2 NADPH + 2 H+ + Trinitrotoluene → H2O + 2 NADP + 4-Hydroxylamino-2,6-dinitrotoluene in the cytosol. rxn07804 (EC 1.-.-.-), no gene assigned.
- 2 NADH + 2 H+ + Trinitrotoluene → H2O + 2 NAD + 4-Hydroxylamino-2,6-dinitrotoluene in the cytosol. rxn07807 (EC 1.-.-.-), no gene assigned.
- 2 NADH + 2 H+ + Trinitrotoluene ⇌ H2O + 2 NAD + 2-Hydroxylamino-4,6-dinitrotoluene in the cytosol. rxn07832 (EC 1.-.-.-), no gene assigned.

Subsystem: Nitrotoluene degradation